Lipid A biosynthesis in Volvox carteri

Organism: Volvox carteri. PlantSEED functional roles with their genes and reactions; genes were assigned by protein similarity to curated Arabidopsis enzymes.

UDP-3-O-[3-hydroxymyristoyl] N-acetylglucosamine deacetylase (EC 3.5.1.108)
  genes: Vocar20012425m
  H2O + UDP-3-O-(beta-hydroxymyristoyl)-N-acetylglucosamine <=> Acetate + UDP-3-O-(beta-hydroxymyristoyl)-D-glucosamine

Class: Lipids

MetaCyc pathways covered: Kdo transfer to lipid IVA I; lipid IVA biosynthesis; CMP-3-deoxy-D-manno-octulosonate biosynthesis